A KEGG organism pathway
Organism: Moraxella nasibovis (Prokaryotes > Bacteria > other Gammaproteobacteria > Moraxella)
Projected from a reference pathway through KEGG orthologs, so not all of it need apply to this organism.

Genes
* htpG (LU290_00935): molecular chaperone HtpG [K04079]
* LU290_03200: tRNA-Ile [K14230]
* LU290_09775: tRNA-Met [K14230]
* LU290_09960: tRNA-Met [K14230]
* dnaK (LU290_10370): molecular chaperone DnaK [K04043]
* groL (LU290_09015): chaperonin GroEL [K04077; EC 5.6.1.7]

This pathway is Integrated stress response (ISR) signaling pathway - Moraxella nasibovis.
KEGG pathway mnj04156
Class: Cellular Processes > Cell growth and death
